MapMan bin: Phytohormone action > cytokinin > biosynthesis
Species: Lolium perenne
Database: MapMan bin assignment (PLAZA 5.0)
Identifier: 11.4.1
Parent bin: Phytohormone action > cytokinin
Child terms with annotated genes: Phytohormone action > cytokinin > biosynthesis > adenylate isopentenyltransferase (6); Phytohormone action > cytokinin > biosynthesis > cytokinin phosphoribohydrolase (8)

Phytohormone action > cytokinin > biosynthesis > adenylate isopentenyltransferase (6):
- V3.Lp_chr2_0G5710
- V3.Lp_chr5_0G11206
- V3.Lp_chr4_0G18432
- V3.Lp_chr4_0G3068
- V3.Lp_chr2_0G154
- V3.Lp_chr3_0G15000

Phytohormone action > cytokinin > biosynthesis > cytokinin phosphoribohydrolase (8):
V3.Lp_chr1_0G19740, V3.Lp_chr1_0G8590, V3.Lp_chr2_0G18028, V3.Lp_chr3_0G16084, V3.Lp_chr4_0G28426, V3.Lp_chr4_0G306, V3.Lp_chr4_0G7568, V3.Lp_chr5_0G18064
